MapMan bin: RNA biosynthesis > RNA polymerase III-dependent transcription > TFIIIb transcription factor complex > component BDP1
Species: Utricularia gibba
Database: MapMan bin assignment (PLAZA 5.0)
Identifier: 15.4.3.2
Parent bin: RNA biosynthesis > RNA polymerase III-dependent transcription > TFIIIb transcription factor complex

Genes assigned to this bin (1):
- unitig_46.g18632
